# Peroxisome - Aneurinibacillus uraniidurans
KEGG pathway aud04146
Organism: Aneurinibacillus uraniidurans (Prokaryotes > Bacteria > Bacilli > Aneurinibacillus)
Derived from the reference map by orthology, which does not show that the pathway is active here.
Only part of this genome's gene assignments is listed here.
Class: Cellular Processes > Transport and catabolism

[Genes]
* icd (PO771_15515): isocitrate dehydrogenase [K00031; EC 1.1.1.42]
